# Pentose phosphate pathway - Coxiella endosymbiont of Amblyomma nuttalli
KEGG pathway ceno00030
Organism: Coxiella endosymbiont of Amblyomma nuttalli (Prokaryotes > Bacteria > other Gammaproteobacteria > Coxiella)
Projected from a reference pathway through KEGG orthologs, so not all of it need apply to this organism.
Class: Metabolism > Carbohydrate metabolism

[Pentose phosphate pathway, non-oxidative phase, fructose-6P => ribose-5P (module M00007, partly present)]
Step 1: D-Fructose 6-phosphate + D-Glyceraldehyde 3-phosphate <=> D-Erythrose 4-phosphate + D-Xylulose 5-phosphate (R01067, EC 2.2.1.1). Catalysed by transketolase: CEAn_00694.
Step 2: D-Erythrose 4-phosphate + D-Fructose 6-phosphate <=> Sedoheptulose 7-phosphate + D-Glyceraldehyde 3-phosphate. Reaction R08575. No gene is listed for this step.
Step 3: Sedoheptulose 7-phosphate + D-Glyceraldehyde 3-phosphate <=> D-Ribose 5-phosphate + D-Xylulose 5-phosphate (R01641, EC 2.2.1.1). Catalysed by transketolase: CEAn_00694.
Step 4: D-Xylulose 5-phosphate <=> D-Ribulose 5-phosphate. D-Ribulose 5-phosphate <=> D-Xylulose 5-phosphate (R01529, EC 5.1.3.1). Catalysed by ribulose-phosphate 3-epimerase: CEAn_00725.
Step 5: D-Ribulose 5-phosphate <=> D-Ribose 5-phosphate. D-Ribose 5-phosphate <=> D-Ribulose 5-phosphate (R01056, EC 5.3.1.6). Catalysed by ribose 5-phosphate isomerase A: CEAn_00747.

[Formaldehyde assimilation, ribulose monophosphate pathway (module M00345, partly present)]
Step 1: D-Ribulose 5-phosphate + Formaldehyde <=> D-arabino-Hex-3-ulose 6-phosphate. Reaction R05338. No gene is listed for this step.
Step 2: D-arabino-Hex-3-ulose 6-phosphate <=> D-Fructose 6-phosphate. Reaction R05339. No gene is listed for this step.
Step 3: D-Fructose 6-phosphate => D-Fructose 1,6-bisphosphate. ATP + D-Fructose 6-phosphate <=> ADP + D-Fructose 1,6-bisphosphate (R00756, EC 2.7.1.11). Catalysed by ATP-dependent phosphofructokinase / diphosphate-dependent phosphofructokinase: CEAn_00452.
Step 4: D-Fructose 1,6-bisphosphate <=> D-Glyceraldehyde 3-phosphate. D-Fructose 1,6-bisphosphate <=> Glycerone phosphate + D-Glyceraldehyde 3-phosphate (R01068, EC 4.1.2.13). Catalysed by fructose-bisphosphate aldolase, class II: CEAn_00690.

[Further reactions]
D-Ribose 5-phosphate <=> 5-Phospho-alpha-D-ribose 1-diphosphate. ATP + D-Ribose 5-phosphate <=> AMP + 5-Phospho-alpha-D-ribose 1-diphosphate (R01049, EC 2.7.6.1). Catalysed by ribose-phosphate pyrophosphokinase: CEAn_00717.
D-Fructose 6-phosphate <=> D-Fructose 1,6-bisphosphate. Diphosphate + D-Fructose 6-phosphate <=> Orthophosphate + D-Fructose 1,6-bisphosphate (R00764, EC 2.7.1.90). Catalysed by ATP-dependent phosphofructokinase / diphosphate-dependent phosphofructokinase: CEAn_00452.

[Modules complete in this genome]
PRPP biosynthesis, ribose-5P => PRPP (M00005)
